Inositol phosphate metabolism - Dictyostelium discoideum (cellular slime mold)
KEGG pathway ddi00562
Organism: Dictyostelium discoideum (cellular slime mold) (Eukaryotes > Protists > Amoebozoa > Dictyostelia)
Derived from the reference map by orthology, which does not show that the pathway is active here.
Class: Metabolism > Carbohydrate metabolism

Inositol phosphate metabolism, PI=> PIP2 => Ins(1,4,5)P3 => Ins(1,3,4,5)P4 (module M00130, partly present)
1) 1-Phosphatidyl-D-myo-inositol => 1-Phosphatidyl-1D-myo-inositol 4-phosphate. ATP + 1-Phosphatidyl-D-myo-inositol <=> ADP + 1-Phosphatidyl-1D-myo-inositol 4-phosphate (R03361, EC 2.7.1.67). Catalysed by phosphatidylinositol 4-kinase A: DDB_G0277537; phosphatidylinositol 4-kinase B: DDB_G0286479, pikD (DDB_G0288485).
2) 1-Phosphatidyl-1D-myo-inositol 4-phosphate => 1-Phosphatidyl-D-myo-inositol 4,5-bisphosphate. ATP + 1-Phosphatidyl-1D-myo-inositol 4-phosphate <=> ADP + 1-Phosphatidyl-D-myo-inositol 4,5-bisphosphate (R03469, EC 2.7.1.68). Catalysed by 1-phosphatidylinositol-4-phosphate 5-kinase: PIPkinA (DDB_G0275635), DDB_G0267588, DDB_G0292190.
3) 1-Phosphatidyl-D-myo-inositol 4,5-bisphosphate => D-myo-Inositol 1,4,5-trisphosphate. 1-Phosphatidyl-D-myo-inositol 4,5-bisphosphate + H2O <=> D-myo-Inositol 1,4,5-trisphosphate + 1,2-Diacyl-sn-glycerol (R03435, EC 3.1.4.11). Catalysed by phosphatidylinositol phospholipase C, delta: plc (DDB_G0292736).
4) D-myo-Inositol 1,4,5-trisphosphate => 1D-myo-Inositol 1,3,4,5-tetrakisphosphate. Reaction R03433. No gene is listed for this step.

Further reactions
  1-Phosphatidyl-D-myo-inositol => Inositol 1-phosphate. 1-Phosphatidyl-D-myo-inositol + H2O <=> Inositol 1-phosphate + 1,2-Diacyl-sn-glycerol (R03332, EC 3.1.4.11). Catalysed by phosphatidylinositol phospholipase C, delta: plc.
  1-Phosphatidyl-D-myo-inositol => 1-Phosphatidyl-1D-myo-inositol 3-phosphate. ATP + 1-Phosphatidyl-D-myo-inositol <=> ADP + 1-Phosphatidyl-1D-myo-inositol 3-phosphate (R03362, EC 2.7.1.137). Catalysed by phosphatidylinositol 3-kinase: pikE (DDB_G0289601).
  1-Phosphatidyl-D-myo-inositol 4,5-bisphosphate => 1-Phosphatidyl-1D-myo-inositol 4-phosphate. 1-Phosphatidyl-D-myo-inositol 4,5-bisphosphate + H2O <=> 1-Phosphatidyl-1D-myo-inositol 4-phosphate + Orthophosphate (R04404, EC 3.1.3.36). Catalysed by inositol polyphosphate 5-phosphatase INPP5B/F: Dd5P4 (DDB_G0267462); synaptojanin: Dd5P3 (DDB_G0292392).
  1-Phosphatidyl-1D-myo-inositol 3,5-bisphosphate => 1-Phosphatidyl-1D-myo-inositol 5-phosphate. 1-Phosphatidyl-1D-myo-inositol 3,5-bisphosphate + H2O <=> 1-Phosphatidyl-1D-myo-inositol 5-phosphate + Orthophosphate (R10928, EC 3.1.3.95). Catalysed by myotubularin-related protein 1/2: DDB_G0271610, DDB_G0288731; myotubularin-related protein 14: DDB_G0289807.
  Phosphatidylinositol-3,4,5-trisphosphate => 1-Phosphatidyl-1D-myo-inositol 3,4-bisphosphate. Phosphatidylinositol-3,4,5-trisphosphate + H2O <=> 1-Phosphatidyl-1D-myo-inositol 3,4-bisphosphate + Orthophosphate (R09827, EC 3.1.3.36). Catalysed by inositol polyphosphate 5-phosphatase INPP5B/F: Dd5P4; synaptojanin: Dd5P3.
  1-Phosphatidyl-1D-myo-inositol 4-phosphate => 1-Phosphatidyl-D-myo-inositol. 1-Phosphatidyl-1D-myo-inositol 4-phosphate + H2O <=> 1-Phosphatidyl-D-myo-inositol + Orthophosphate (R11680, EC 3.1.3.-). Catalysed by phosphatidylinositol 4-phosphatase: sac1 (DDB_G0271630), DDB_G0290653.

Modules complete in this genome
  Inositol phosphate metabolism, Ins(1,3,4)P3 => phytate (M00132)
